Organism: Oryza punctata
Source: PlantRegMap
Method: promoter scan with the factor's binding motif, no further support

Genes with the motif in their promoter (1467):
OPUNC12G01970, OPUNC02G33020, OPUNC08G04730, OPUNC06G20200, OPUNC04G24590, OPUNC11G00830, OPUNC06G23470, OPUNC01G34070, OPUNC05G09900, OPUNC11G12480, OPUNC01G02190, OPUNC10G14810, OPUNC01G39660, OPUNC02G03320, OPUNC01G44510, OPUNC11G17630, OPUNC07G07840, OPUNC01G03960, OPUNC04G08560, OPUNC04G19730, OPUNC08G08490, OPUNC12G15950, OPUNC12G14220, OPUNC05G04020, OPUNC04G25080,
OPUNC07G22820, OPUNC02G33150, OPUNC07G03150, OPUNC02G32840, OPUNC03G38430, OPUNC01G14090, OPUNC01G41560, OPUNC01G04180, OPUNC03G16350, OPUNC04G19560, OPUNC10G10830, OPUNC08G11350, OPUNC03G16060, OPUNC06G10790, OPUNC01G05230, OPUNC11G16780, OPUNC03G17070, OPUNC03G11720, OPUNC07G10970, OPUNC03G36390, OPUNC03G27190, OPUNC03G06550, OPUNC05G17920, OPUNC03G14490, OPUNC07G23980,
OPUNC10G08960, OPUNC09G02370, OPUNC08G06480, OPUNC12G15380, OPUNC11G19700, OPUNC01G37440, OPUNC12G05500, OPUNC03G08060, OPUNC12G02230, OPUNC01G38250, OPUNC06G03360, OPUNC01G40930, OPUNC09G15330, OPUNC05G22010, OPUNC01G23870, OPUNC10G05670, OPUNC05G05630, OPUNC07G06720, OPUNC08G16220, OPUNC05G11400, OPUNC09G07860, EPlOPUG00000001918, OPUNC10G10540, OPUNC06G07010, OPUNC03G17090,
OPUNC08G09280, OPUNC12G15240, OPUNC01G43680, OPUNC04G24140, OPUNC01G43470, OPUNC09G13010, OPUNC08G14720, OPUNC06G11190, OPUNC03G27350, OPUNC03G38190, OPUNC12G12810, EPlOPUG00000000057, OPUNC04G12540, OPUNC07G17070, OPUNC09G12640, OPUNC08G17980, OPUNC11G12900, OPUNC08G20910, OPUNC04G19710, OPUNC03G34510, OPUNC03G32870, OPUNC03G26470, OPUNC10G09980, OPUNC02G23750, OPUNC07G25040,
EPlOPUG00000004079, OPUNC08G07880, OPUNC04G09340, OPUNC05G13430, OPUNC02G08730, OPUNC03G24670, OPUNC11G10830, OPUNC12G10430, OPUNC07G15540, OPUNC01G34400, OPUNC01G38950, OPUNC03G25690, OPUNC11G13040, OPUNC02G32550, OPUNC01G21870, EPlOPUG00000001117, OPUNC03G11880, OPUNC09G16620, OPUNC01G29370, OPUNC12G03060, OPUNC06G25160, OPUNC05G11370, OPUNC04G21350, EPlOPUG00000001284, OPUNC05G14700,
OPUNC11G09810, OPUNC12G07520, OPUNC02G12780, OPUNC01G07560, OPUNC08G12760, OPUNC08G11370, OPUNC07G17170, OPUNC02G24380, OPUNC11G16550, OPUNC04G02230, EPlOPUG00000001757, EPlOPUG00000003044, OPUNC09G15940, OPUNC08G07060, OPUNC05G05240, OPUNC08G09320, OPUNC02G18430, OPUNC02G18440, OPUNC04G21230, OPUNC09G06820, OPUNC12G17350, OPUNC03G06530, OPUNC06G00140, OPUNC11G19050, OPUNC10G07290,
OPUNC03G30520, OPUNC05G14270, OPUNC06G16190, OPUNC02G18320, OPUNC09G05810, OPUNC11G01420, OPUNC10G04800, OPUNC05G10110, OPUNC11G10850, OPUNC12G04400, OPUNC02G35380, OPUNC12G01630, OPUNC11G07020, OPUNC12G06780, OPUNC11G08080, OPUNC12G15110, OPUNC12G13120, OPUNC02G34860, OPUNC05G25660, OPUNC12G17420, OPUNC09G08430, OPUNC05G24240, OPUNC08G21950, OPUNC10G09340, OPUNC10G14190,
OPUNC02G16790, OPUNC02G30670, OPUNC09G06980, OPUNC05G19560, OPUNC02G34840, OPUNC11G17750, OPUNC03G35240, OPUNC09G01040, OPUNC06G24710, OPUNC10G14020, OPUNC02G28470, OPUNC01G23080, OPUNC04G12730, OPUNC03G07070, OPUNC04G15240, OPUNC06G06440, OPUNC04G15950, OPUNC11G13130, OPUNC01G18090, OPUNC04G20660, OPUNC02G33330, OPUNC10G13820, OPUNC02G35630, OPUNC02G33200, OPUNC02G22290,
OPUNC07G19750, OPUNC06G01600, OPUNC12G04840, OPUNC03G09910, OPUNC07G10450, OPUNC04G15710, OPUNC08G18260, OPUNC05G10330, OPUNC03G01890, OPUNC04G28310, OPUNC06G05350, OPUNC06G11180, OPUNC01G14700, OPUNC07G14510, OPUNC05G04610, OPUNC08G14480, OPUNC05G18430, OPUNC08G12260, OPUNC11G10840, OPUNC09G18720, OPUNC08G02330, OPUNC02G19090, OPUNC02G26480, OPUNC11G08610, OPUNC04G17500,
OPUNC03G20810, OPUNC01G01250, OPUNC06G04300, OPUNC04G19400, OPUNC04G05180, OPUNC08G18970, OPUNC04G18080, OPUNC01G04870, OPUNC04G12450, OPUNC11G12970, OPUNC05G16350, OPUNC03G10590, OPUNC02G10520, OPUNC05G02250, OPUNC05G15280, OPUNC08G14320, OPUNC03G14320, OPUNC03G38720, OPUNC02G17510, OPUNC07G23280, OPUNC07G09760, OPUNC07G08890, OPUNC12G09000, OPUNC05G21910, OPUNC04G15460,
OPUNC03G16990, OPUNC08G13640, OPUNC11G03630, OPUNC02G25050, OPUNC03G24860, OPUNC12G17430, OPUNC09G17370, OPUNC10G15290, OPUNC03G30950, OPUNC02G34380, OPUNC01G10200, OPUNC06G21760, OPUNC09G13670, OPUNC11G05510, OPUNC02G24050, OPUNC05G00310, OPUNC08G15130, OPUNC01G36500, OPUNC04G08850, OPUNC03G30550, OPUNC07G07530, OPUNC03G14290, OPUNC03G08690, OPUNC04G27800, OPUNC05G04900,
OPUNC01G03630, OPUNC05G00230, EPlOPUG00000003118, OPUNC10G12830, OPUNC02G22540, OPUNC01G21440, EPlOPUG00000003613, OPUNC05G06600, OPUNC02G35150, EPlOPUG00000001585, OPUNC06G18250, OPUNC07G20210, OPUNC04G15420, OPUNC04G08320, OPUNC09G15080, OPUNC01G30410, OPUNC04G26270, OPUNC03G14970, OPUNC03G36680, OPUNC05G16420, OPUNC01G21520, OPUNC12G01150, OPUNC06G20670, OPUNC09G13120, OPUNC10G08730,
OPUNC07G11680, OPUNC09G04980, OPUNC06G05340, OPUNC11G01130, OPUNC01G35280, OPUNC06G22790, OPUNC10G17840, OPUNC08G08580, OPUNC07G14460, OPUNC04G14240, OPUNC04G03300, OPUNC01G11280, OPUNC07G07610, OPUNC12G02960, OPUNC02G20670, OPUNC07G14740, OPUNC11G16970, OPUNC05G01000, OPUNC07G17990, OPUNC09G13800, OPUNC03G26890, OPUNC06G08600, OPUNC01G17330, OPUNC11G05830, OPUNC03G01180,
EPlOPUG00000000762, OPUNC01G33770, OPUNC01G44500, OPUNC02G19440, OPUNC04G24970, OPUNC05G20370, OPUNC10G05450, OPUNC01G16240, EPlOPUG00000004924, OPUNC07G14400, OPUNC06G15520, OPUNC02G18360, OPUNC05G01280, EPlOPUG00000001859, OPUNC02G01030, OPUNC10G09790, OPUNC07G23690, OPUNC06G00490, OPUNC12G18150, OPUNC10G17530, OPUNC08G16010, OPUNC01G21600, OPUNC04G25780, OPUNC08G20570, OPUNC05G14580,
OPUNC10G11620, OPUNC08G02840, OPUNC04G15990, OPUNC02G17370, OPUNC05G19430, OPUNC02G34450, OPUNC09G00220, OPUNC05G24860, OPUNC01G38050, OPUNC03G37920, OPUNC07G20180, OPUNC12G14350, OPUNC07G22070, OPUNC08G03260, OPUNC02G10800, OPUNC01G30720, OPUNC05G16630, OPUNC09G17160, OPUNC09G05820, OPUNC07G19890, OPUNC10G03650, OPUNC04G06150, OPUNC05G07950, OPUNC09G10160, OPUNC03G29200,
OPUNC08G01670, OPUNC03G05550, OPUNC07G04510, OPUNC08G15530, EPlOPUG00000002452, OPUNC12G12130, OPUNC10G12460, OPUNC10G17810, OPUNC10G08510, OPUNC06G18560, OPUNC08G00790, OPUNC11G05840, EPlOPUG00000001135, OPUNC05G20660, OPUNC01G17660, OPUNC08G02100, OPUNC07G18840, OPUNC05G12450, OPUNC05G15680, OPUNC12G02670, OPUNC03G15970, OPUNC04G27470, OPUNC04G00860, OPUNC10G12600, OPUNC06G02250,
OPUNC02G33900, OPUNC07G14410, OPUNC02G26510, OPUNC01G09380, OPUNC08G18900, OPUNC02G28070, OPUNC04G08440, OPUNC02G04490, OPUNC06G07180, OPUNC02G01220, EPlOPUG00000000390, OPUNC02G33710, OPUNC03G26710, OPUNC12G17550, OPUNC05G17570, EPlOPUG00000005060, OPUNC01G06210, OPUNC01G21660, OPUNC01G36620, OPUNC10G14570, OPUNC05G12560, OPUNC04G07430, OPUNC03G13450, OPUNC11G10660, OPUNC01G15630,
OPUNC03G20000, OPUNC05G21600, OPUNC05G18780, OPUNC01G13290, OPUNC12G17480, OPUNC03G28680, OPUNC02G20340, OPUNC11G04640, OPUNC04G01310, OPUNC01G43800, OPUNC02G07090, OPUNC06G00030, EPlOPUG00000000788, OPUNC04G23110, OPUNC04G11520, OPUNC05G22360, OPUNC01G17110, OPUNC05G04710, OPUNC09G05900, OPUNC03G12020, OPUNC01G38800, OPUNC03G32300, OPUNC09G02480, OPUNC02G23620, OPUNC03G31120,
OPUNC03G06340, OPUNC06G19530, OPUNC03G27180, OPUNC02G33160, OPUNC06G11360, EPlOPUG00000003792, OPUNC01G22870, OPUNC09G09680, OPUNC05G15450, OPUNC04G07760, OPUNC07G12860, OPUNC10G12790, OPUNC04G16050, OPUNC03G03720, OPUNC07G19040, OPUNC02G33740, OPUNC06G02770, OPUNC06G03330, OPUNC10G05680, OPUNC08G00170, OPUNC12G16840, OPUNC12G04820, OPUNC07G03980, EPlOPUG00000000555, OPUNC04G23040,
OPUNC07G23610, OPUNC08G07950, OPUNC01G35650, OPUNC09G12820, EPlOPUG00000001584, OPUNC07G16580, OPUNC02G32490, OPUNC03G14700, OPUNC06G15730, EPlOPUG00000003099, OPUNC04G00930, OPUNC08G03270, OPUNC07G03630, OPUNC07G17130, OPUNC09G15840, OPUNC02G17930, OPUNC03G28630, OPUNC12G03830, OPUNC05G24220, OPUNC02G22960, OPUNC11G04790, OPUNC11G12570, OPUNC08G17420, OPUNC07G03670, OPUNC11G18310,
OPUNC01G27250, OPUNC08G08800, OPUNC11G02440, OPUNC02G05520, OPUNC07G21260, OPUNC04G21310, OPUNC01G26240, OPUNC11G16890, OPUNC03G25980, OPUNC05G03080, OPUNC04G15480, OPUNC11G19000, OPUNC01G22920, OPUNC02G08790, OPUNC08G18680, OPUNC05G14860, OPUNC02G10440, EPlOPUG00000003781, OPUNC04G13850, OPUNC01G35670, OPUNC10G12550, OPUNC01G25040, OPUNC02G09960, OPUNC07G03860, OPUNC10G12660,
OP_Ba0089L24.4, OPUNC03G24420, EPlOPUG00000000915, OPUNC07G07110, EPlOPUG00000003957, OPUNC11G14750, OPUNC03G06820, OPUNC02G35740, OPUNC08G03400, OPUNC06G19950, OPUNC01G32840, OPUNC01G37430, OPUNC10G06780, OPUNC03G38780, OPUNC06G04960, OPUNC01G33250, OPUNC03G26740, OPUNC08G15160, OPUNC05G15730, OPUNC08G14080, OPUNC03G05730, OPUNC09G11650, OPUNC01G13630, OPUNC06G09850, OPUNC06G22480,
OPUNC02G10530, OPUNC02G16800, OPUNC11G15960, OPUNC01G09400, OPUNC02G06940, OPUNC07G10340, OPUNC12G03980, OPUNC09G09150, OPUNC06G23180, OPUNC06G03130, OPUNC12G08940, OPUNC12G03960, OPUNC04G10450, OPUNC07G07410, OPUNC03G38670, OPUNC10G10870, EPlOPUG00000001732, OPUNC08G05680, OPUNC09G14140, OPUNC01G08230, OPUNC11G06130, OPUNC05G14770, OPUNC04G23010, OPUNC03G34070, OPUNC07G19360,
OPUNC07G19140, OPUNC04G06080, OPUNC05G06210, OPUNC05G24540, OPUNC03G09670, OPUNC10G06460, OPUNC11G20090, OPUNC05G20070, OPUNC02G06980, OPUNC01G24400, OPUNC11G10790, OPUNC05G05500, OPUNC07G03200, OPUNC04G06830, OPUNC10G11970, OPUNC10G15170, OPUNC11G12470, EPlOPUG00000001853, OPUNC12G03810, OPUNC08G12140, OPUNC01G11890, OPUNC06G01390, OPUNC12G12650, OPUNC05G18100, OPUNC02G11820,
OPUNC05G09060, OPUNC01G44630, OPUNC05G20720, OPUNC03G04620, OPUNC04G27590, OPUNC04G09190, OPUNC04G25420, OPUNC08G18860, OPUNC05G15300, OPUNC09G10190, OPUNC11G11460, OPUNC03G13540, OPUNC09G09390, OPUNC06G16400, OPUNC08G19660, OPUNC03G33600, OPUNC01G19890, OPUNC01G33620, EPlOPUG00000001397, OPUNC12G16080, OPUNC12G06440, OPUNC06G04190, OPUNC06G05670, OPUNC05G23550, OPUNC03G09170,
OPUNC11G14270, OPUNC01G05750, OPUNC10G14890, OPUNC03G12920, OPUNC03G34880, OPUNC06G22220, OPUNC01G12270, OPUNC04G03810, OPUNC09G13480, OPUNC12G12190, OPUNC06G00160, OPUNC05G17190, OPUNC11G09520, OPUNC05G23670, OPUNC06G23750, OPUNC05G13200, OPUNC04G21610, EPlOPUG00000002501, OPUNC07G13660, OPUNC04G13860, OPUNC06G25720, OPUNC02G23220, OPUNC01G00840, OPUNC04G22210, OPUNC01G38230,
OPUNC03G10530, OPUNC01G39220, OPUNC02G25020, OPUNC03G26780, OPUNC03G32190, OPUNC03G30850, OPUNC01G22520, OPUNC01G41290, OPUNC12G06530, OPUNC02G20780, OPUNC12G18310, OPUNC11G08350, OPUNC12G02780, OPUNC04G11040, EPlOPUG00000003142, OPUNC03G10060, OPUNC01G29920, OPUNC10G11650, OPUNC05G24210, OPUNC03G20220, OPUNC12G04810, OPUNC01G19810, OPUNC09G11300, OPUNC04G13990, OPUNC02G25030,
OPUNC04G11930, OPUNC01G23730, OPUNC05G14810, OPUNC01G24950, OPUNC05G23430, OPUNC02G26300, OPUNC01G13430, OPUNC05G16300, OPUNC01G05200, OPUNC05G01880, OPUNC05G01430, OPUNC04G16720, OPUNC10G15250, OPUNC06G07280, OPUNC01G01490, OPUNC03G20650, EPlOPUG00000001623, OPUNC06G22860, OPUNC05G10770, OPUNC12G06600, OPUNC03G05310, OPUNC09G07070, OPUNC01G06790, OPUNC09G17170, OPUNC11G05750,
OPUNC08G02110, OPUNC05G13420, OPUNC02G13990, OPUNC08G13820, OPUNC03G01450, OPUNC05G13260, OPUNC01G31040, OPUNC01G38830, OPUNC04G24240, OPUNC10G15090, OPUNC03G36260, OPUNC12G05470, OPUNC04G17140, OPUNC01G21180, OPUNC09G09760, OPUNC03G12750, OPUNC08G16360, OPUNC09G03070, OPUNC09G03270, OPUNC02G34050, OPUNC12G03610, OPUNC01G43780, OPUNC06G12740, EPlOPUG00000000290, OPUNC03G32440,
OPUNC06G17930, OPUNC01G24490, OPUNC10G09840, OPUNC10G09690, EPlOPUG00000004570, OPUNC04G19080, OPUNC05G07110, OPUNC06G10150, OPUNC03G18110, OPUNC11G12990, OPUNC09G06590, OPUNC12G08210, OPUNC09G16460, OPUNC10G01370, OPUNC09G06250, OPUNC07G11140, OPUNC05G14460, OPUNC11G00870, OPUNC11G09060, OPUNC05G21120, OPUNC04G04730, OPUNC05G00990, OPUNC03G27670, OPUNC07G10560, OPUNC11G02900,
OPUNC03G36780, OPUNC07G22920, OPUNC06G01940, OPUNC03G35960, EPlOPUG00000001221, OPUNC07G15220, OPUNC12G05390, OPUNC03G05270, OPUNC10G09600, OPUNC02G26640, OPUNC10G10880, OPUNC01G19540, OPUNC01G37640, OPUNC03G38290, OPUNC03G29300, OPUNC02G02750, OPUNC02G21670, OPUNC04G14560, OPUNC03G14950, OPUNC03G21080, OPUNC04G09330, OPUNC11G04750, OPUNC04G19650, OPUNC12G01660, OPUNC11G13900,
OPUNC03G29340, OPUNC06G18580, OPUNC07G12220, OPUNC11G09600, OPUNC01G40220, OPUNC08G12700, OPUNC01G26310, OPUNC10G15480, OPUNC05G19640, OPUNC07G25470, OPUNC10G14280, OPUNC08G06970, OPUNC11G07850, OPUNC03G00790, OPUNC07G21070, OPUNC01G40170, OPUNC12G17010, OPUNC01G11620, OPUNC07G16450, OPUNC01G33180, OPUNC03G12420, OPUNC10G13090, OPUNC03G23560, OPUNC07G00510, EPlOPUG00000000014,
OPUNC02G22480, OPUNC02G25660, OPUNC06G17200, OPUNC05G14220, OPUNC01G39100, OPUNC05G09790, OPUNC06G11520, OPUNC04G16110, OPUNC02G06020, OPUNC08G01440, OPUNC09G15420, EPlOPUG00000003169, OPUNC11G15150, OPUNC02G12930, OPUNC04G18860, OPUNC05G13240, OPUNC12G11500, OPUNC03G08230, OPUNC10G09450, OPUNC07G11430, OPUNC06G03450, OPUNC05G11040, OPUNC09G05850, OPUNC02G34940, OPUNC08G03370,
OPUNC03G38910, OPUNC06G23850, EPlOPUG00000003642, OPUNC09G04530, OPUNC04G06630, EPlOPUG00000003667, OPUNC01G40240, EPlOPUG00000001044, OPUNC01G08050, OPUNC02G15970, OPUNC06G12520, OPUNC11G12030, OPUNC05G07130, OPUNC06G09120, OPUNC01G30390, OPUNC09G05840, OPUNC01G16360, OPUNC05G15860, OPUNC03G25850, OPUNC06G00050, OPUNC04G00820, OPUNC06G16870, OPUNC02G16050, EPlOPUG00000004925, OPUNC01G31010,
EPlOPUG00000003566, EPlOPUG00000001258, OPUNC09G16310, OPUNC08G03360, OPUNC02G16900, OPUNC06G21820, OPUNC08G01700, OPUNC09G00540, OPUNC04G14070, OPUNC10G10460, OPUNC01G18960, OPUNC09G09020, OPUNC07G00190, OPUNC03G16660, OPUNC10G11610, OPUNC01G41050, OPUNC03G10700, OPUNC01G38490, OPUNC10G04660, EPlOPUG00000004991, OPUNC11G19880, OPUNC11G05850, OPUNC05G03720, OPUNC04G26680, OPUNC09G13470,
OPUNC01G17420, OPUNC08G02340, OPUNC12G08970, OPUNC03G05320, OPUNC01G05590, OPUNC05G07560, OPUNC06G04120, OPUNC02G19290, OPUNC03G20930, OPUNC06G14590, OPUNC02G04670, OPUNC09G11920, OPUNC01G12250, OPUNC11G11610, OPUNC02G34440, OPUNC02G22560, OPUNC12G16480, OPUNC03G16760, OPUNC06G09240, OPUNC07G19090, OPUNC06G16280, OPUNC05G07410, OPUNC10G10820, OPUNC11G07600, OPUNC09G06830,
OPUNC08G19880, OPUNC09G02470, OPUNC11G08340, OPUNC08G13220, OPUNC01G27280, OPUNC07G05340, OPUNC04G09460, OPUNC11G06660, OPUNC02G04750, OPUNC04G17120, OPUNC06G19550, OPUNC07G08830, OPUNC06G07970, OPUNC03G05680, OPUNC07G18020, OPUNC01G38320, OPUNC04G09470, OPUNC11G07980, OPUNC08G12030, OPUNC10G13250, OPUNC08G15720, OPUNC05G01390, OPUNC06G24660, OPUNC06G21410, OPUNC01G02200,
OPUNC06G01960, OPUNC10G09730, OPUNC07G22610, OPUNC01G00250, OPUNC09G06690, OPUNC07G14470, OPUNC06G18730, OPUNC09G07600, OPUNC04G03780, OPUNC09G16510, OPUNC09G09410, OPUNC01G22210, OPUNC08G13580, OPUNC12G11590, OPUNC08G14470, OPUNC12G02510, OPUNC04G12070, OPUNC03G14260, OPUNC12G15070, OPUNC03G00510, OPUNC01G10170, OPUNC10G08280, OPUNC04G18890, OPUNC05G02390, OPUNC06G03160,
OPUNC01G08840, OPUNC07G08260, OPUNC05G24450, OPUNC09G18330, OPUNC04G11180, OPUNC03G18280, OPUNC11G02110, OPUNC06G05910, OPUNC04G23140, OPUNC11G02760, EPlOPUG00000000195, OPUNC07G24440, EPlOPUG00000003474, OPUNC06G16810, OPUNC05G19250, OPUNC07G04280, OPUNC02G16780, OPUNC02G12060, OPUNC06G06220, OPUNC02G22510, OPUNC03G32270, OPUNC12G17150, OPUNC05G00720, OPUNC05G17250, OPUNC08G06990,
OPUNC12G04520, OPUNC03G19990, OPUNC04G21540, OPUNC04G08200, OPUNC08G03790, OPUNC07G05860, OPUNC10G04680, OPUNC06G21610, OPUNC04G03000, OPUNC12G07390, OPUNC04G28320, OPUNC01G35060, EPlOPUG00000001396, OPUNC07G14570, OPUNC06G25740, OPUNC03G00500, OPUNC08G18300, OPUNC12G01010, OPUNC03G20140, OPUNC03G09140, OPUNC01G40710, OPUNC11G20170, OPUNC04G06220, OPUNC10G16150, OPUNC01G19080,
OPUNC08G11270, OPUNC09G07900, OPUNC02G25460, OPUNC02G25710, OPUNC12G12780, OPUNC02G13920, OPUNC11G10610, OPUNC04G11410, OPUNC07G05290, OPUNC02G03690, OPUNC02G08490, EPlOPUG00000003110, EPlOPUG00000005065, OPUNC02G06430, OPUNC12G15280, OPUNC01G13400, OPUNC05G23750, OPUNC07G09740, OPUNC09G06530, OPUNC06G02100, OPUNC04G23030, OPUNC01G33380, OPUNC02G06700, OPUNC11G13740, OPUNC04G23830,
OPUNC09G16060, OPUNC11G18180, OPUNC07G21350, OPUNC01G30080, OPUNC04G18500, OPUNC07G19520, OPUNC12G04440, OPUNC10G07200, OPUNC12G14440, OPUNC01G02490, OPUNC05G15430, OPUNC03G27570, EPlOPUG00000000484, OPUNC04G06440, OPUNC03G35010, OPUNC04G00700, OPUNC06G21800, OPUNC07G19660, OPUNC02G15700, OPUNC01G37980, OPUNC05G14600, OPUNC08G05120, OPUNC06G21040, OPUNC09G16300, OPUNC02G24190,
OPUNC02G11790, OPUNC01G36490, OPUNC09G08120, OPUNC04G09720, EPlOPUG00000001840, OPUNC02G14210, OPUNC01G30320, OPUNC05G03780, OPUNC02G22530, OPUNC07G02140, OPUNC10G03510, OPUNC06G20570, OPUNC06G17210, OPUNC05G21970, OPUNC06G04930, EPlOPUG00000001927, OPUNC04G08780, OPUNC05G22470, OPUNC06G11200, OPUNC08G13830, OPUNC04G07640, OPUNC07G09100, OPUNC01G34770, OPUNC03G01950, OPUNC05G03630,
OPUNC04G00030, OPUNC04G06230, OPUNC02G28860, OPUNC06G22500, OPUNC02G12560, OPUNC05G22040, OPUNC03G34180, EPlOPUG00000001373, OPUNC05G07440, OPUNC04G09200, OPUNC03G19370, OPUNC01G04230, OPUNC12G18500, OPUNC04G17900, OPUNC02G26560, OPUNC07G21650, OPUNC09G03350, OPUNC01G29760, EPlOPUG00000000988, OPUNC02G25490, OPUNC07G14490, OPUNC03G21410, OPUNC02G33770, OPUNC02G04620, OPUNC03G25630,
OPUNC06G02280, OPUNC02G26530, OPUNC03G23650, OPUNC03G37780, OPUNC09G15490, OPUNC11G06700, OPUNC03G20170, OPUNC03G05540, OPUNC05G11950, OPUNC11G12130, OPUNC11G06580, OPUNC02G03570, OPUNC01G06150, OPUNC11G11360, EPlOPUG00000002338, EPlOPUG00000000763, OPUNC01G40190, OPUNC09G16580, OP_Ba0089L24.35, OPUNC01G13470, OPUNC03G06980, OPUNC05G13900, OPUNC03G14410, OPUNC07G21730, OPUNC02G05830,
OPUNC10G00150, OPUNC10G09990, OPUNC03G38330, OPUNC06G15100, OPUNC02G22970, OPUNC02G20980, OPUNC12G15480, OPUNC01G04520, OPUNC10G16440, OPUNC10G16130, OPUNC04G05580, OPUNC08G06180, OPUNC02G05820, EPlOPUG00000004064, OPUNC11G11440, OPUNC05G04440, OPUNC04G26190, OPUNC03G26520, OPUNC12G18100, OPUNC01G39190, OPUNC01G09010, OPUNC04G27530, EPlOPUG00000001398, OPUNC10G00490, OPUNC01G33160,
OPUNC01G24570, OPUNC07G14230, OPUNC08G15300, OPUNC11G11300, OPUNC06G08940, OPUNC08G06610, OPUNC07G21010, OPUNC09G00580, OPUNC01G08650, OPUNC08G07570, OPUNC07G19080, OPUNC01G32710, OPUNC04G17550, OPUNC08G01520, OPUNC03G11330, OPUNC06G15900, OPUNC10G13880, OPUNC01G08220, OPUNC01G10530, OPUNC10G05490, OPUNC09G17730, OPUNC04G15230, OPUNC08G12470, OPUNC10G13000, OPUNC07G22490,
OPUNC02G14460, OPUNC12G05530, OPUNC02G26940, OPUNC05G24350, OPUNC12G10810, OPUNC09G02160, OPUNC06G18220, OPUNC07G03730, OPUNC01G33810, OPUNC07G11490, OPUNC11G14450, OPUNC12G16900, OPUNC12G04220, OPUNC02G24020, OPUNC02G05110, OPUNC09G11180, OPUNC06G14450, OPUNC04G14400, OPUNC05G17450, OPUNC01G40070, OPUNC08G08210, OPUNC08G02650, OPUNC04G20330, OPUNC04G01750, OPUNC11G04630,
OPUNC02G23700, OPUNC08G01200, OPUNC12G15060, OPUNC10G16620, OPUNC12G10890, OPUNC03G14270, OPUNC02G22740, OPUNC02G31780, OPUNC05G03290, OPUNC09G00570, OPUNC02G11690, OPUNC08G05260, OPUNC07G03340, OPUNC03G08400, OPUNC07G16390, OPUNC12G17360, EPlOPUG00000000274, OPUNC07G16360, OPUNC11G12110, OPUNC02G20480, OPUNC12G15320, OPUNC02G27680, OPUNC07G01270, OPUNC04G00110, EPlOPUG00000004907,
OPUNC05G01090, OPUNC11G13720, OPUNC01G33230, OPUNC05G01530, EPlOPUG00000003119, OPUNC03G32250, OPUNC05G02890, OPUNC03G17230, OPUNC05G04300, OPUNC05G17090, OPUNC07G07370, OPUNC08G13520, OPUNC01G27120, OPUNC02G07300, EPlOPUG00000003959, OPUNC01G38220, OPUNC09G13830, OPUNC08G01120, OPUNC10G15660, OPUNC09G18230, OPUNC05G06580, EPlOPUG00000003100, OPUNC01G35330, OPUNC09G05880, OPUNC06G17920,
OPUNC10G02100, OPUNC06G14340, OPUNC09G02690, OPUNC09G06420, EPlOPUG00000002782, OPUNC08G18690, OPUNC05G11870, OPUNC01G05100, OPUNC01G26790, OPUNC01G43480, OPUNC09G06940, OPUNC06G08410, OPUNC03G35030, OPUNC01G33400, OPUNC04G25070, OPUNC02G33640, OPUNC10G12710, OPUNC12G00170, OPUNC04G19930, OPUNC12G03750, OPUNC05G22840, OPUNC02G28040, OPUNC07G13960, OPUNC11G15670, OPUNC01G44410,
OPUNC02G22520, OPUNC06G16890, OPUNC01G04590, OPUNC02G23210, OPUNC08G12980, OPUNC02G11190, OPUNC08G14530, OPUNC11G08410, OPUNC02G31120, OPUNC11G17480, OPUNC06G00210, EPlOPUG00000003713, OPUNC12G06080, OPUNC06G22200, OPUNC12G17020, OPUNC12G04530, OPUNC03G17180, OPUNC12G16200, OPUNC12G14100, OPUNC12G12790, OPUNC01G44240, OPUNC01G34760, OPUNC01G23760, OPUNC08G07390, OPUNC01G10870,
OPUNC06G02150, OPUNC02G01730, OPUNC02G06800, OPUNC03G30290, OPUNC05G21710, OPUNC01G14360, OPUNC02G28870, OPUNC10G11700, OPUNC06G24410, OPUNC12G03620, OPUNC05G06470, OPUNC02G14550, OPUNC08G12580, OPUNC04G02390, OPUNC07G08500, OPUNC10G09850, OPUNC03G31740, OPUNC06G18870, OPUNC11G09350, OPUNC07G18160, OPUNC03G12250, EPlOPUG00000003005, OPUNC12G14030, OPUNC07G21950, OPUNC03G13320,
OPUNC07G13410, OPUNC03G33360, OPUNC01G01010, OPUNC09G11930, OPUNC07G02090, OPUNC03G22890, OPUNC01G11070, OPUNC08G12820, OPUNC03G21650, EPlOPUG00000003640, OPUNC05G17690, OPUNC07G04950, OPUNC09G06040, OPUNC01G18580, OPUNC03G15540, EPlOPUG00000003744, OPUNC11G17450, OPUNC07G07780, OPUNC01G37480, OPUNC05G14850, EPlOPUG00000002623, OPUNC12G15860, OPUNC03G01990, OPUNC01G00030, OPUNC08G09740,
OPUNC04G07110, OPUNC12G06350, OPUNC07G25080, OPUNC01G04220, OPUNC04G18710, OPUNC07G19340, OPUNC09G17480, OPUNC01G07790, OPUNC12G17240, OPUNC06G18450, OPUNC04G17060, OPUNC02G21170, OPUNC06G03470, EPlOPUG00000001854, OPUNC11G02910, OPUNC02G29620, OPUNC08G07350, OPUNC06G24920, OPUNC02G35300, OPUNC09G08640, OPUNC02G22550, OPUNC03G31670, OPUNC07G25860, OPUNC04G17880, OPUNC05G24160,
OPUNC07G11610, OPUNC10G07970, OPUNC08G13870, OPUNC04G10660, OPUNC03G26840, OPUNC05G07490, OPUNC12G15080, OPUNC02G14680, OPUNC10G06200, OPUNC09G11270, OPUNC08G06540, OPUNC06G15950, OPUNC03G16600, EPlOPUG00000003504, OPUNC06G19760, OPUNC01G22410, OPUNC11G08140, OPUNC02G02690, OPUNC09G06750, OPUNC07G02340, OPUNC03G16540, OPUNC01G20920, OPUNC09G10830, OPUNC04G13270, OPUNC09G14950,
OPUNC03G16130, OPUNC08G16120, OPUNC08G09790, OPUNC05G11600, OPUNC01G07260, OPUNC01G15010, OPUNC03G38440, OPUNC07G05810, OPUNC09G01720, OPUNC10G17060, EPlOPUG00000000489, EPlOPUG00000003076, OPUNC05G24730, OPUNC04G03230, OPUNC02G06460, OPUNC05G08720, OPUNC03G33790, EPlOPUG00000000914, OPUNC02G14560, OPUNC07G12040, OPUNC07G21970, OPUNC08G01470, OPUNC03G30760, OPUNC07G16930, OPUNC01G01670,
OPUNC08G13450, OPUNC10G11050, OPUNC11G13590, OPUNC06G01490, EPlOPUG00000002798, OPUNC03G24680, OPUNC04G10390, OPUNC03G21000, OPUNC04G09590, OPUNC04G21570, OPUNC07G13150, OPUNC01G34240, OPUNC03G22290, OPUNC12G15620, OPUNC08G19040, OPUNC06G01260, OPUNC06G24810, OPUNC03G31850, OPUNC05G07990, OPUNC05G24700, OPUNC07G13770, OPUNC04G21110, OPUNC03G27370, OPUNC03G25670, OPUNC02G06180,
OPUNC07G14770, OPUNC04G28050, OPUNC03G13040, OPUNC02G23820, OPUNC12G02630, OPUNC01G35930, OPUNC03G13510, OPUNC03G35750, OPUNC03G25200, OPUNC02G20720, OPUNC02G21540, OPUNC01G30130, OPUNC07G03180, EPlOPUG00000003353, OPUNC05G00220, OPUNC01G33410, OPUNC06G06420

Regulon: OPUNC01G11600 targets
